Organism: Armillaria gallica. Proteins placed by automatic annotation (unreviewed entries).

Other members. Genes: ARMGADRAFT_1018827 (A0A2H3CPW2), ARMGADRAFT_987885 (A0A2H3E2E8), ARMGADRAFT_983928 (A0A2H3EN31)

Pathway: protein sumoylation (protein modification) in Armillaria gallica.
